Cellular respiration > oxidative phosphorylation > cytochrome c reductase complex > peptidase component MPP heterodimer > subunit beta
Capsicum annuum, MapMan bin assignment (PLAZA 5.0)

Identifier: 2.4.3.3.2
Parent bin: Cellular respiration > oxidative phosphorylation > cytochrome c reductase complex > peptidase component MPP heterodimer

Genes assigned to this bin (2):
- CAN.G206.214
- CAN.G616.8
